Selenocysteinyl-tRNA(Sec) biosynthesis in Thetidibacter halocola

Class: Aminoacyl-tRNA biosynthesis. Proteins placed by automatic annotation (unreviewed entries).

Sub-pathway: L-seryl-tRNA(Sec) from L-serine and tRNA(Sec)
Step 1 of 1: serine--tRNA ligase (EC 6.1.1.11). Genes: serS (KB874_03275, A0A8J7W8Y2)
  tRNA(Ser) + L-serine + ATP = L-seryl-tRNA(Ser) + AMP + diphosphate + H(+) [RHEA:12292]
  tRNA(Sec) + L-serine + ATP = L-seryl-tRNA(Sec) + AMP + diphosphate + H(+) [RHEA:42580]
